UDP-alpha-D-glucuronate biosynthesis in Pandoraea anapnoica

Class: Nucleotide-sugar biosynthesis. Proteins placed by automatic annotation (unreviewed entries).

Sub-pathway: UDP-alpha-D-glucuronate from UDP-alpha-D-glucose
Step 1 of 1: UDP-glucose 6-dehydrogenase (EC 1.1.1.22). Genes: PAN31117_02805 (A0A5E5A4H7)
  UDP-alpha-D-glucose + 2 NAD(+) + H2O = UDP-alpha-D-glucuronate + 2 NADH + 3 H(+) [RHEA:23596]
